Protein lipoylation via endogenous pathway in Zea mays

Class: Protein modification. Proteins placed by automatic annotation (unreviewed entries).

Sub-pathway: protein N(6)-(lipoyl)lysine from octanoyl-[acyl-carrier-protein]
Step 1 of 2: lipoyl(octanoyl) transferase (EC 2.3.1.181). Genes: C0PJS2
  octanoyl-[ACP] + L-lysyl-[protein] = N(6)-octanoyl-L-lysyl-[protein] + holo-[ACP] + H(+) [RHEA:17665]
Step 2 of 2: lipoyl synthase (EC 2.8.1.8). Genes: LOC100283909 (K7V4H8), LIP1 (A0A804MFA2), LIP1P (A0A804NCU6), Zm00001eb152040 (A0A804NCU7)
  [[Fe-S] cluster scaffold protein carrying a second [4Fe-4S](2+) cluster] + N(6)-octanoyl-L-lysyl-[protein] + 2 oxidized [2Fe-2S]-[ferredoxin] + 2 S-adenosyl-L-methionine + 4 H(+) = [[Fe-S] cluster scaffold protein] + N(6)-[(R)-dihydrolipoyl]-L-lysyl-[protein] + 4 Fe(3+) + 2 hydrogen sulfide + 2 5'-deoxyadenosine + 2 L-methionine + 2 reduced [2Fe-2S]-[ferredoxin] [RHEA:16585]

Not placed at a step:
Other members. Genes: B6U7E2, LOC103630720 (A0A1D6MC84), LOC100272694 (A0A804LRD1)
